MapMan bin: Vesicle trafficking > post-Golgi trafficking > vesicle tethering > TRAPP-II complex-specific components > component TRAPPC2L
Species: Quercus lobata
Database: MapMan bin assignment (PLAZA 5.0)
Identifier: 22.3.4.6.3
Parent bin: Vesicle trafficking > post-Golgi trafficking > vesicle tethering > TRAPP-II complex-specific components

Genes assigned to this bin (1):
- LOC115967623 (SNARE-like superfamily protein)
